Pathway: Amino sugar and nucleotide sugar metabolism - Natator depressus (flatback sea turtle)
KEGG pathway nds00520
Organism: Natator depressus (flatback sea turtle) (Eukaryotes > Animals > Reptiles > Testudines)
The steps and any description are KEGG's general ones. This genome's genes are matched to them by orthology.
Only part of this genome's gene assignments is listed here.
Class: Metabolism > Glycan biosynthesis and metabolism

[UDP-GlcNAc biosynthesis, eukaryotes, Fru-6P => UDP-GlcNAc (module M00892, complete in this genome)]
1. D-Fructose 6-phosphate => D-Glucosamine 6-phosphate. L-Glutamine + D-Fructose 6-phosphate <=> L-Glutamate + D-Glucosamine 6-phosphate (R00768, EC 2.6.1.16). Catalysed by glutamine---fructose-6-phosphate transaminase (isomerizing): GFPT1 (141978251), GFPT2 (141991919).
2. D-Glucosamine 6-phosphate => N-Acetyl-D-glucosamine 6-phosphate. Acetyl-CoA + D-Glucosamine 6-phosphate <=> CoA + N-Acetyl-D-glucosamine 6-phosphate (R02058, EC 2.3.1.4). Catalysed by glucosamine-phosphate N-acetyltransferase: GNPNAT1 (141990233).
3. N-Acetyl-D-glucosamine 6-phosphate <=> N-Acetyl-alpha-D-glucosamine 1-phosphate (R08193, EC 5.4.2.3). Catalysed by phosphoacetylglucosamine mutase: PGM3 (141984722).
4. N-Acetyl-alpha-D-glucosamine 1-phosphate => UDP-N-acetyl-alpha-D-glucosamine. UTP + N-Acetyl-alpha-D-glucosamine 1-phosphate <=> Diphosphate + UDP-N-acetyl-alpha-D-glucosamine (R00416, EC 2.7.7.23). Catalysed by UDP-N-acetylglucosamine/UDP-N-acetylgalactosamine diphosphorylase: UAP1 (141992140), UAP1L1 (142000060).

[UDP-Glc biosynthesis, Glc => UDP-Glc (module M00549, complete in this genome)]
1. alpha-D-Glucose => alpha-D-Glucose 6-phosphate. ATP + alpha-D-Glucose <=> ADP + alpha-D-Glucose 6-phosphate (R01786, EC 2.7.1.2). Catalysed by glucokinase: GCK (141978261).
2. alpha-D-Glucose 6-phosphate <=> D-Glucose 1-phosphate. D-Glucose 1-phosphate <=> alpha-D-Glucose 6-phosphate (R00959, EC 5.4.2.2). Catalysed by phosphoglucomutase: PGM1 (141992468); phosphoglucomutase / phosphopentomutase: PGM2 (141986721).
3. D-Glucose 1-phosphate <=> UDP-glucose. UTP + D-Glucose 1-phosphate <=> Diphosphate + UDP-glucose (R00289, EC 2.7.7.9). Catalysed by UTP--glucose-1-phosphate uridylyltransferase: UGP2 (141985458).

[GDP-Man biosynthesis, Man => GDP-Man (module M01015, complete in this genome)]
1. D-Mannose => D-Mannose 6-phosphate. Reaction R01326.
2. D-Mannose 6-phosphate <=> D-Mannose 1-phosphate (R01818, EC 5.4.2.8). Catalysed by phosphomannomutase: PMM1 (141980456), PMM2 (141994938).
3. D-Mannose 1-phosphate <=> GDP-mannose. GTP + D-Mannose 1-phosphate <=> Diphosphate + GDP-mannose (R00885, EC 2.7.7.13). Catalysed by mannose-1-phosphate guanylyltransferase: GMPPB (141990785), GMPPA (141995509).

[UDP-Xyl/L-Ara biosynthesis, UDP-Glc => UDP-Xyl => UDP-L-Ala (module M00997, partly present)]
1. UDP-glucose => UDP-glucuronate. UDP-glucose + H2O + 2 NAD+ <=> UDP-glucuronate + 2 NADH + 2 H+ (R00286, EC 1.1.1.22). Catalysed by UDPglucose 6-dehydrogenase: UGDH (141986708).
2. UDP-glucuronate => UDP-D-xylose. UDP-glucuronate <=> UDP-D-xylose + CO2 (R01384, EC 4.1.1.35). Catalysed by UDP-glucuronate decarboxylase: UXS1 (141994285).
3. UDP-D-xylose <=> UDP-L-arabinose. Reaction R01473.

[Further reactions]
  N-Acetyl-alpha-D-galactosamine 1-phosphate <=> UDP-N-acetyl-D-galactosamine. UTP + N-Acetyl-alpha-D-galactosamine 1-phosphate <=> Diphosphate + UDP-N-acetyl-D-galactosamine (R10183, EC 2.7.7.83). Catalysed by UDP-N-acetylglucosamine/UDP-N-acetylgalactosamine diphosphorylase: UAP1, UAP1L1.
  N-Acetyl-D-glucosamine => N-Acetyl-D-glucosamine 6-phosphate. ATP + N-Acetyl-D-glucosamine <=> ADP + N-Acetyl-D-glucosamine 6-phosphate (R01201, EC 2.7.1.59). Catalysed by N-acetylglucosamine kinase: NAGK (141986025).
  alpha-D-Galactose => alpha-D-Galactose 1-phosphate. ATP + alpha-D-Galactose <=> ADP + alpha-D-Galactose 1-phosphate (R01092, EC 2.7.1.6). Catalysed by galactokinase: GALK1 (141998312).
  UDP-glucose <=> UDP-alpha-D-galactose (R00291, EC 5.1.3.2). Catalysed by UDP-glucose 4-epimerase: GALE (141974672).
  L-Fucose 1-phosphate <=> GDP-L-fucose. GTP + L-Fucose 1-phosphate <=> Diphosphate + GDP-L-fucose (R01951, EC 2.7.7.30). Catalysed by fucose-1-phosphate guanylyltransferase: FPGT (141992434).
  N-Acetyl-D-glucosamine <=> N-Acetyl-D-mannosamine (R01207, EC 5.1.3.8). Catalysed by N-acylglucosamine 2-epimerase: RENBP (141976230).
  N-Acetyl-D-mannosamine => N-Acetyl-D-mannosamine 6-phosphate. ATP + N-Acetyl-D-mannosamine <=> ADP + N-Acetyl-D-mannosamine 6-phosphate (R02705, EC 2.7.1.60). Catalysed by bifunctional UDP-N-acetylglucosamine 2-epimerase / N-acetylmannosamine kinase: GNE (141987811).
  N-Acetyl-D-glucosamine 6-phosphate => D-Glucosamine 6-phosphate. N-Acetyl-D-glucosamine 6-phosphate + H2O <=> D-Glucosamine 6-phosphate + Acetate (R02059, EC 3.5.1.25). Catalysed by N-acetylglucosamine-6-phosphate deacetylase: AMDHD2 (141995033).
  alpha-D-Glucose 6-phosphate <=> beta-D-Fructose 6-phosphate (R02740, EC 5.3.1.9). Catalysed by glucose-6-phosphate isomerase: GPI (141996601).
  alpha-D-Glucose 6-phosphate <=> D-Fructose 6-phosphate (R13199, EC 5.3.1.9). Catalysed by glucose-6-phosphate isomerase: GPI.
  N-Acetyl-D-galactosamine => N-Acetyl-alpha-D-galactosamine 1-phosphate. N-Acetyl-D-galactosamine + ATP <=> N-Acetyl-alpha-D-galactosamine 1-phosphate + ADP (R08967, EC 2.7.1.157). Catalysed by N-acetylgalactosamine kinase: GALK2 (141995286).

[Modules complete in this genome]
  UDP-Glc biosynthesis, Glc => UDP-Glc (M00549)
  UDP-Gal biosynthesis, Gal => UDP-Gal (M00554)
  UDP-GlcNAc biosynthesis, eukaryotes, Fru-6P => UDP-GlcNAc (M00892)
  UDP-GlcNAc biosynthesis, GlcNAc => UDP-GlcNAc (M01003)
  GDP-Man biosynthesis, Man => GDP-Man (M01015)
  GDP-Man biosynthesis, Fru-6P => GDP-Man (M01000)
